CDP-diacylglycerol biosynthesis in Maribacter aurantiacus

Class: Phospholipid metabolism. Proteins placed by automatic annotation (unreviewed entries).

Sub-pathway: CDP-diacylglycerol from sn-glycerol 3-phosphate
Step 3 of 3: phosphatidate cytidylyltransferase (EC 2.7.7.41). Genes: FEK29_16370 (A0A5R8LWB1)
  a 1,2-diacyl-sn-glycero-3-phosphate + CTP + H(+) = a CDP-1,2-diacyl-sn-glycerol + diphosphate [RHEA:16229]
